N(7)-methylguanine-tRNA biosynthesis in Lentibacter algarum

Class: tRNA modification. Proteins placed by automatic annotation (unreviewed entries).

Member: tRNA (guanine(46)-N(7))-methyltransferase (EC 2.1.1.33). Genes: trmB (SAMN05444486_101760, A0A1H3HZG2)
  guanosine(46) in tRNA + S-adenosyl-L-methionine = N(7)-methylguanosine(46) in tRNA + S-adenosyl-L-homocysteine [RHEA:42708]
